A KEGG organism pathway
Organism: Ectopseudomonas composti ODT-54
Derived from the reference map by orthology, which does not show that the pathway is active here.
Only part of this genome's gene assignments is listed here.

[Reactions]
  dTDP-glucose => dTDP-4-oxo-6-deoxy-D-glucose. dTDP-glucose <=> dTDP-4-oxo-6-deoxy-D-glucose + H2O (R06513, EC 4.2.1.46). Catalysed by dTDP-glucose 4,6-dehydratase: rfbB (L0Y47_24095).

This pathway is Acarbose and validamycin biosynthesis - Ectopseudomonas composti ODT-54.
KEGG pathway ecop00525
Class: Metabolism > Biosynthesis of other secondary metabolites
